Organism: Eucalyptus grandis
Source: MapMan bin assignment (MapMan 3, Phytozome 201)

L4 (1):
LOC104452645

L9 (1):
- LOC104457008 (50S ribosomal protein L9)

L12 (1):
LOC104414025

L17 (1):
EUGRSUZ_H04941

L18 (13):
- EUGRSUZ_F00280
- EUGRSUZ_F00508
- EUGRSUZ_F00510
- EUGRSUZ_F00513
- EUGRSUZ_F00518
- EUGRSUZ_F00521
- EUGRSUZ_F00523
- EUGRSUZ_F00526
- EUGRSUZ_K01592
- LOC104447926 (50S ribosomal protein L18)
- LOC104447929 (50S ribosomal protein L18-like)
- LOC104447931 (50S ribosomal protein L18)
- XM_030639239.1

L20 (2):
- LOC104433901 (50S ribosomal protein L20)
- EUGRSUZ_D02558

L25 (2):
LOC104418602, XM_030643292.1

L30 (2):
EUGRSUZ_B01010, EUGRSUZ_B01013

L32 (1):
- LOC104440710 (uncharacterized LOC104440710)

L34 (1):
LOC104449981

L35 (5):
LOC104442377, EUGRSUZ_L01548, XM_030643292.1, LOC104441705, LOC104429704

L36 (2):
EUGRSUZ_C01530 LOC104436924

L18/L5 (2):
- EUGRSUZ_B02540
- LOC104436277 (uncharacterized LOC104436277)

MapMan bin: protein > synthesis > ribosomal protein > prokaryotic > unknown organellar > 50S subunit
Identifier: 29.2.1.1.3.2
Parent bin: protein > synthesis > ribosomal protein > prokaryotic > unknown organellar
Child terms with annotated genes: protein > synthesis > ribosomal protein > prokaryotic > unknown organellar > 50S subunit > L4 (1); protein > synthesis > ribosomal protein > prokaryotic > unknown organellar > 50S subunit > L9 (1); protein > synthesis > ribosomal protein > prokaryotic > unknown organellar > 50S subunit > L12 (1); protein > synthesis > ribosomal protein > prokaryotic > unknown organellar > 50S subunit > L17 (1); protein > synthesis > ribosomal protein > prokaryotic > unknown organellar > 50S subunit > L18 (13); protein > synthesis > ribosomal protein > prokaryotic > unknown organellar > 50S subunit > L20 (2); protein > synthesis > ribosomal protein > prokaryotic > unknown organellar > 50S subunit > L25 (2); protein > synthesis > ribosomal protein > prokaryotic > unknown organellar > 50S subunit > L30 (2); protein > synthesis > ribosomal protein > prokaryotic > unknown organellar > 50S subunit > L32 (1); protein > synthesis > ribosomal protein > prokaryotic > unknown organellar > 50S subunit > L34 (1); protein > synthesis > ribosomal protein > prokaryotic > unknown organellar > 50S subunit > L35 (5); protein > synthesis > ribosomal protein > prokaryotic > unknown organellar > 50S subunit > L36 (2); protein > synthesis > ribosomal protein > prokaryotic > unknown organellar > 50S subunit > L18/L5 (2)
